AGORA2 Enterococcus faecalis ERR2230129: Nucleotide interconversion
Organism: Enterococcus faecalis ERR2230129
61 reactions and 30 genes.

1. 2,3-Cyclic UMP 3-nucleotidohydrolase (23PDE2), EC 3.1.4.16
   2,3-cyclic UMP(1-) + Water => 3-UMP(2-) + proton  (cytosol)
   Genes: ERR2230129.contigs.RAST.CDS.1295 or ERR2230129.contigs.RAST.CDS.591

2. 2,3-Cyclic CMP 3-nucleotidohydrolase (23PDE4), EC 3.1.4.16
   2,3-Cyclic CMP + Water => 3-cmp + proton  (cytosol)
   Genes: ERR2230129.contigs.RAST.CDS.1295 or ERR2230129.contigs.RAST.CDS.591

3. 2,3-Cyclic AMP 3-nucleotidohydrolase (23PDE7), EC 3.1.4.16
   2,3-Cyclic AMP + Water => 3-AMP(2-) + proton  (cytosol)
   Genes: ERR2230129.contigs.RAST.CDS.1295 or ERR2230129.contigs.RAST.CDS.591

4. 2,3-Cyclic GMP 3-nucleotidohydrolase (23PDE9), EC 3.1.4.16
   2,3-Cyclic GMP + Water => 3-GMP + proton  (cytosol)
   Genes: ERR2230129.contigs.RAST.CDS.591 or ERR2230129.contigs.RAST.CDS.1295

5. Adenylate Kinase (ADK1), EC 2.7.4.3
   AMP + ATP <=> 2 ADP  (cytosol)
   Genes: ERR2230129.contigs.RAST.CDS.2470

6. adenylate kinase (Inorganic triphosphate) (ADK2), EC 2.7.4.3
   AMP + triphosphate(5-) <=> ADP + Diphosphate  (cytosol)
   Genes: ERR2230129.contigs.RAST.CDS.2470

7. Adenylate Cyclase (ADNCYC), EC 4.6.1.1
   ATP => 3,5-cyclic AMP(1-) + Diphosphate  (cytosol)
   Genes: ERR2230129.contigs.RAST.CDS.1643 or ERR2230129.contigs.RAST.CDS.1643

8. ADPribose Diphosphatase (ADPRDP), EC 3.6.1.13
   ADPribose + Water => AMP + 2 proton + alpha-D-Ribose 5-phosphate  (cytosol)
   Genes: ERR2230129.contigs.RAST.CDS.1408

9. 3, 5-Bisphosphate Nucleotidase (BPNT), EC 3.1.3.7, 3.1.3.97
   Water + adenosine 3,5-bismonophosphate(4-) => AMP + hydrogenphosphate  (cytosol)

10. ATPcytidine 5-Phosphotransferase (CYTDK1), EC 2.7.1.213, 2.7.1.48
   ATP + Cytidine => ADP + CMP + proton  (cytosol)
   Genes: ERR2230129.contigs.RAST.CDS.731

11. cytidine kinase (GTP) (CYTDK2), EC 2.7.1.213, 2.7.1.48
   Cytidine + GTP => CMP + GDP + proton  (cytosol)
   Genes: ERR2230129.contigs.RAST.CDS.731

12. Cytidylate Kinase (CMP) (CYTK1), EC 2.7.4.14, 2.7.4.25
   ATP + CMP <=> ADP + CDP  (cytosol)
   Genes: ERR2230129.contigs.RAST.CDS.2201

13. Nucleoside-Diphosphate Kinase (ATP:CDP) (NDPK3), EC 2.7.4.6
   ATP + CDP <=> ADP + CTP  (cytosol)
   Genes: ERR2230129.contigs.RAST.CDS.1182

14. ribonucleoside-triphosphate reductase (CTP) (RNTR3), EC 1.17.4.2
   CTP + Reduced thioredoxin => dCTP + Water + Oxidized thioredoxin  (cytosol)
   Genes: ERR2230129.contigs.RAST.CDS.1357

15. Nucleoside-Diphosphate Kinase (ATP:dCDP) (NDPK7), EC 2.7.4.6
   ATP + dCDP <=> ADP + dCTP  (cytosol)
   Genes: ERR2230129.contigs.RAST.CDS.1182

16. Ribonucleoside-Diphosphate Reductase (CDP) (RNDR3), EC 1.17.4.1
   CDP + Reduced thioredoxin => dCDP + Water + Oxidized thioredoxin  (cytosol)
   Genes: (ERR2230129.contigs.RAST.CDS.2532 or ERR2230129.contigs.RAST.CDS.2261) and ERR2230129.contigs.RAST.CDS.2534 and ERR2230129.contigs.RAST.CDS.2533

17. Cytidylate Kinase (dCMP) (CYTK2), EC 2.7.4.13, 2.7.4.14, 2.7.4.25
   ATP + dCMP <=> ADP + dCDP  (cytosol)
   Genes: ERR2230129.contigs.RAST.CDS.2201

18. Deoxyuridine Kinase (ATP:Deoxyuridine) (DURIK1), EC 2.7.1.145, 2.7.1.21
   ATP + Deoxyuridine => ADP + dUMP + proton  (cytosol)
   Genes: ERR2230129.contigs.RAST.CDS.1539

19. Thymidylate Synthase (TMDS), EC 2.1.1.45
   dUMP + 5,10-Methylenetetrahydrofolate => 7,8-Dihydrofolate + dTMP  (cytosol)
   Genes: ERR2230129.contigs.RAST.CDS.2173

20. DTMP Kinase (DTMPK), EC 2.7.4.12, 2.7.4.13, 2.7.4.9
   ATP + dTMP => ADP + dTDP  (cytosol)
   Genes: ERR2230129.contigs.RAST.CDS.1347

21. Nucleoside-Diphosphate Kinase (ATP:dTDP) (NDPK4), EC 2.7.4.6
   ATP + dTDP <=> ADP + dTTP  (cytosol)
   Genes: ERR2230129.contigs.RAST.CDS.1182

22. Deoxyuridine Phosphorylase (DURIPP), EC 2.4.2.1, 2.4.2.2, 2.4.2.3, 2.4.2.4
   Deoxyuridine + hydrogenphosphate <=> 2-Deoxy-D-ribose 1-phosphate + uracil  (cytosol)
   Genes: (ERR2230129.contigs.RAST.CDS.2432 or ERR2230129.contigs.RAST.CDS.2431) or ERR2230129.contigs.RAST.CDS.2421

23. Guanylate Kinase (GMP:ATP) (GK1), EC 2.7.4.8
   ATP + GMP <=> ADP + GDP  (cytosol)
   Genes: ERR2230129.contigs.RAST.CDS.620 or ERR2230129.contigs.RAST.CDS.1576

24. GMP Reductase (GMPR), EC 1.7.1.7
   GMP + 2 proton + Nicotinamide adenine dinucleotide phosphate - reduced => IMP + Nicotinamide adenine dinucleotide phosphate + Ammonium  (cytosol)
   Genes: ERR2230129.contigs.RAST.CDS.1463

25. Adenylosuccinate Synthase (ADSS), EC 6.3.4.4
   L-aspartate + GTP + IMP => N6-(1,2-Dicarboxyethyl)-AMP + GDP + 2 proton + hydrogenphosphate  (cytosol)
   Genes: ERR2230129.contigs.RAST.CDS.1252

26. IMP Dehydrogenase (IMPD), EC 1.1.1.205
   Water + IMP + Nicotinamide adenine dinucleotide => proton + Nicotinamide adenine dinucleotide - reduced + Xanthosine 5-phosphate  (cytosol)
   Genes: ERR2230129.contigs.RAST.CDS.1201

27. 5-Nucleotidase (XMP) (NTD10), EC 3.1.3.5
   Water + Xanthosine 5-phosphate => hydrogenphosphate + xanthosine  (cytosol)
   Genes: ERR2230129.contigs.RAST.CDS.1295

28. Purine-Nucleoside Phosphorylase (Xanthosine) (PUNP7), EC 2.4.2.-, 2.4.2.1
   hydrogenphosphate + xanthosine <=> alpha-D-Ribose 1-phosphate + Xanthine  (cytosol)
   Genes: ERR2230129.contigs.RAST.CDS.2431 or ERR2230129.contigs.RAST.CDS.2432

29. Purine-Nucleoside Phosphorylase (Adenosine) (PUNP1), EC 2.4.2.1
   Adenosine + hydrogenphosphate <=> Adenine + alpha-D-Ribose 1-phosphate  (cytosol)
   Genes: ERR2230129.contigs.RAST.CDS.2431 or ERR2230129.contigs.RAST.CDS.2432

30. adenine deaminase (ADD), EC 3.5.4.2
   Adenine + Water + proton => Hypoxanthine + Ammonium  (cytosol)
   Genes: ERR2230129.contigs.RAST.CDS.1929

31. hypoxanthine dehydrogenase (HXAND), EC 1.17.1.4
   Water + Hypoxanthine + Nicotinamide adenine dinucleotide => proton + Nicotinamide adenine dinucleotide - reduced + Xanthine  (cytosol)
   Genes: ERR2230129.contigs.RAST.CDS.1553 or ERR2230129.contigs.RAST.CDS.1553

32. Xanthosine hydrolase (XTSNH), EC 3.2.2.8
   Water + xanthosine => D-ribose + Xanthine  (cytosol)
   Genes: ERR2230129.contigs.RAST.CDS.424

33. Inosine hydrolase (INSH), EC 3.2.2.8
   Water + Inosine => Hypoxanthine + D-ribose  (cytosol)
   Genes: ERR2230129.contigs.RAST.CDS.424

34. Nucleoside-Diphosphate Kinase (ATP:GDP) (NDPK1), EC 2.7.4.6
   ATP + GDP <=> ADP + GTP  (cytosol)
   Genes: ERR2230129.contigs.RAST.CDS.1182

35. Nucleoside-Diphosphate Kinase (ATP:UDP) (NDPK2), EC 2.7.4.6
   ATP + UDP <=> ADP + UTP  (cytosol)
   Genes: ERR2230129.contigs.RAST.CDS.1182

36. CTP Synthase (NH3) (CTPS1), EC 6.3.4.2
   ATP + Ammonium + UTP => ADP + CTP + 2 proton + hydrogenphosphate  (cytosol)
   Genes: ERR2230129.contigs.RAST.CDS.1860

37. UTPcytidine 5-phosphotransferase (CYTDK4), EC 2.7.1.48
   Cytidine + UTP => CMP + proton + UDP  (cytosol)
   Genes: ERR2230129.contigs.RAST.CDS.731

38. ribonucleoside-triphosphate reductase (UTP) (RNTR4), EC 1.17.4.2
   Reduced thioredoxin + UTP => dUTP + Water + Oxidized thioredoxin  (cytosol)
   Genes: ERR2230129.contigs.RAST.CDS.1357

39. Nucleoside-Diphosphate Kinase (ATP:dUDP) (NDPK6), EC 2.7.4.6
   ATP + dUDP <=> ADP + dUTP  (cytosol)
   Genes: ERR2230129.contigs.RAST.CDS.1182

40. 5-Nucleotidase (AMP) (NTD7), EC 3.1.3.5
   AMP + Water => Adenosine + hydrogenphosphate  (cytosol)
   Genes: ERR2230129.contigs.RAST.CDS.1295

41. 5-Nucleotidase (GMP) (NTD9), EC 3.1.3.5
   GMP + Water => Guanosine + hydrogenphosphate  (cytosol)
   Genes: ERR2230129.contigs.RAST.CDS.1295

42. Guanosine ribohydrolase (GNNUC), EC 3.2.2.1
   Guanosine + Water => Guanine + D-ribose  (cytosol)
   Genes: ERR2230129.contigs.RAST.CDS.424

43. Ribonucleoside-Diphosphate Reductase (ADP) (RNDR1), EC 1.17.4.1
   ADP + Reduced thioredoxin => dADP + Water + Oxidized thioredoxin  (cytosol)
   Genes: ERR2230129.contigs.RAST.CDS.2533 and ERR2230129.contigs.RAST.CDS.2534 and (ERR2230129.contigs.RAST.CDS.2532 or ERR2230129.contigs.RAST.CDS.2261)

44. guanylate kinase (GMPdATP) (GK2), EC 2.7.4.8
   dATP + GMP <=> dADP + GDP  (cytosol)
   Genes: ERR2230129.contigs.RAST.CDS.1576 or ERR2230129.contigs.RAST.CDS.620

45. Nucleoside-Diphosphate Kinase (ATP:dADP) (NDPK8), EC 2.7.4.6
   ATP + dADP <=> ADP + dATP  (cytosol)
   Genes: ERR2230129.contigs.RAST.CDS.1182

46. ATP:AMP Phosphotransferase Ec:2.7.4.11 (r0345)
   ATP + dAMP(2-) <=> ADP + dADP  (cytosol)
   Genes: ERR2230129.contigs.RAST.CDS.2470

47. Ribonucleoside-Diphosphate Reductase (GDP) (RNDR2), EC 1.17.4.1
   GDP + Reduced thioredoxin => dGDP + Water + Oxidized thioredoxin  (cytosol)
   Genes: ERR2230129.contigs.RAST.CDS.2533 and ERR2230129.contigs.RAST.CDS.2534 and (ERR2230129.contigs.RAST.CDS.2532 or ERR2230129.contigs.RAST.CDS.2261)

48. Deoxyguanylate Kinase (dGMP:ATP) (DGK1), EC 2.7.4.12, 2.7.4.13, 2.7.4.8
   ATP + dGMP <=> ADP + dGDP  (cytosol)
   Genes: ERR2230129.contigs.RAST.CDS.620 or ERR2230129.contigs.RAST.CDS.1576

49. Nucleoside-Diphosphate Kinase (ATP:dGDP) (NDPK5), EC 2.7.4.6
   ATP + dGDP <=> ADP + dGTP  (cytosol)
   Genes: ERR2230129.contigs.RAST.CDS.1182

50. Ribonucleoside-Diphosphate Reductase (UDP) (RNDR4), EC 1.17.4.1
   Reduced thioredoxin + UDP => dUDP + Water + Oxidized thioredoxin  (cytosol)
   Genes: ERR2230129.contigs.RAST.CDS.2533 and ERR2230129.contigs.RAST.CDS.2534 and (ERR2230129.contigs.RAST.CDS.2532 or ERR2230129.contigs.RAST.CDS.2261)

51. ribonucleoside-triphosphate reductase (ATP) (RNTR1), EC 1.17.4.2
   ATP + Reduced thioredoxin => dATP + Water + Oxidized thioredoxin  (cytosol)
   Genes: ERR2230129.contigs.RAST.CDS.1357

52. ribonucleoside-triphosphate reductase (GTP) (RNTR2), EC 1.17.4.2
   GTP + Reduced thioredoxin => dGTP + Water + Oxidized thioredoxin  (cytosol)
   Genes: ERR2230129.contigs.RAST.CDS.1357

53. Thymidine Kinase (ATP:Thymidine) (TMDK1), EC 2.7.1.145, 2.7.1.21
   ATP + Thymidine => ADP + dTMP + proton  (cytosol)
   Genes: ERR2230129.contigs.RAST.CDS.1539

54. uridylate kinase (UMP) (URIDK1), EC 2.7.4.22
   ATP + UMP => ADP + UDP  (cytosol)

55. ITPcytidine 5-phosphotransferase (CYTDK3), EC 2.7.4.14
   Cytidine + ITP(3-) => CMP + proton + IDP(3-)  (cytosol)
   Genes: ERR2230129.contigs.RAST.CDS.2201

56. Nucleoside-Diphosphate Kinase (ATP:IDP) (NDPK9), EC 2.7.4.6
   ATP + IDP(3-) <=> ADP + ITP(3-)  (cytosol)
   Genes: ERR2230129.contigs.RAST.CDS.1182

57. Deoxyadenosine Deaminase (DADA), EC 3.5.4.4
   2-deoxyadenosine + Water + proton => Deoxyinosine + Ammonium  (cytosol)
   Genes: ERR2230129.contigs.RAST.CDS.2419

58. Deoxyadenosine Kinase (DADNK), EC 2.7.1.145, 2.7.1.74, 2.7.1.76
   ATP + 2-deoxyadenosine => ADP + dAMP(2-) + proton  (cytosol)
   Genes: ERR2230129.contigs.RAST.CDS.812 and ERR2230129.contigs.RAST.CDS.812

59. 5-Nucleotidase (dAMP) (NTD6), EC 3.1.3.5, 3.1.3.89
   dAMP(2-) + Water => 2-deoxyadenosine + hydrogenphosphate  (cytosol)
   Genes: ERR2230129.contigs.RAST.CDS.1295

60. 5-Nucleotidase (dGMP) (NTD8), EC 3.1.3.5, 3.1.3.89
   dGMP + Water => Deoxyguanosine + hydrogenphosphate  (cytosol)
   Genes: ERR2230129.contigs.RAST.CDS.1295

61. ATP:Deoxyguanosine 5-Phosphotransferase (r0456), EC 2.7.1.113
   ATP + Deoxyguanosine => ADP + dGMP + proton  (cytosol)
   Genes: ERR2230129.contigs.RAST.CDS.812 and ERR2230129.contigs.RAST.CDS.812

Genes: ERR2230129.contigs.RAST.CDS.1295, ERR2230129.contigs.RAST.CDS.591, ERR2230129.contigs.RAST.CDS.1929, ERR2230129.contigs.RAST.CDS.2470, ERR2230129.contigs.RAST.CDS.1643, ERR2230129.contigs.RAST.CDS.1408, ERR2230129.contigs.RAST.CDS.1252, ERR2230129.contigs.RAST.CDS.1860, ERR2230129.contigs.RAST.CDS.731, ERR2230129.contigs.RAST.CDS.2201, ERR2230129.contigs.RAST.CDS.2419, ERR2230129.contigs.RAST.CDS.812, ERR2230129.contigs.RAST.CDS.620, ERR2230129.contigs.RAST.CDS.1576, ERR2230129.contigs.RAST.CDS.1347, ERR2230129.contigs.RAST.CDS.1539, ERR2230129.contigs.RAST.CDS.2432, ERR2230129.contigs.RAST.CDS.2431, ERR2230129.contigs.RAST.CDS.2421, ERR2230129.contigs.RAST.CDS.1463, ERR2230129.contigs.RAST.CDS.424, ERR2230129.contigs.RAST.CDS.1553, ERR2230129.contigs.RAST.CDS.1201, ERR2230129.contigs.RAST.CDS.1182, ERR2230129.contigs.RAST.CDS.2533, ERR2230129.contigs.RAST.CDS.2534, ERR2230129.contigs.RAST.CDS.2532, ERR2230129.contigs.RAST.CDS.2261, ERR2230129.contigs.RAST.CDS.1357, ERR2230129.contigs.RAST.CDS.2173